# Cell wall organisation > cutin and suberin > cuticular lipid formation > alkane-forming pathway > CER1-CER3 alkane-forming complex > electron supply module

Organism: Manihot esculenta
Source: MapMan bin assignment (MapMan store resource 540)

Cell wall organisation > cutin and suberin > cuticular lipid formation > alkane-forming pathway > CER1-CER3 alkane-forming complex > electron supply module > NADH:cytochrome-b5 reductase (CBR) (2):
- LOC110613868 (NADH--cytochrome b5 reductase 1)
- LOC110623529 (NADH--cytochrome b5 reductase 1)

Cell wall organisation > cutin and suberin > cuticular lipid formation > alkane-forming pathway > CER1-CER3 alkane-forming complex > electron supply module > electron shuttle hemoprotein (Cyt-b5) (9):
manes.18g044000, LOC110611781, LOC110627502, LOC110620603, LOC110602690, LOC110625673, LOC110620709, LOC110629021, LOC110614353

Identifier: 21.9.1.7.1.3
Parent bin: Cell wall organisation > cutin and suberin > cuticular lipid formation > alkane-forming pathway > CER1-CER3 alkane-forming complex
Child terms with annotated genes: Cell wall organisation > cutin and suberin > cuticular lipid formation > alkane-forming pathway > CER1-CER3 alkane-forming complex > electron supply module > NADH:cytochrome-b5 reductase (CBR) (2); Cell wall organisation > cutin and suberin > cuticular lipid formation > alkane-forming pathway > CER1-CER3 alkane-forming complex > electron supply module > electron shuttle hemoprotein (Cyt-b5) (9)
